Ether lipid metabolism - Xanthomonas euroxanthea
KEGG pathway xeu00565
Organism: Xanthomonas euroxanthea (Prokaryotes > Bacteria > other Gammaproteobacteria > Xanthomonas)
Genes are placed on KEGG's reference pathway by orthology. The organism may not use every step.
Only part of this genome's gene assignments is listed here.
Class: Metabolism > Lipid metabolism

Reactions:
O-1-Alk-1-enyl-2-acyl-sn-glycero-3-phosphoethanolamine => 1-(1-Alkenyl)-sn-glycero-3-phosphoethanolamine. O-1-Alk-1-enyl-2-acyl-sn-glycero-3-phosphoethanolamine + H2O <=> 1-(1-Alkenyl)-sn-glycero-3-phosphoethanolamine + Carboxylate (R07379, EC 3.1.1.4). Catalysed by phospholipase A1/A2: XSP_001500.
O-1-Alk-1-enyl-2-acyl-sn-glycero-3-phosphoethanolamine => 1-Alkenyl-2-acylglycerol. O-1-Alk-1-enyl-2-acyl-sn-glycero-3-phosphoethanolamine + H2O <=> 1-Alkenyl-2-acylglycerol + Ethanolamine phosphate (R07381, EC 3.1.4.3). Catalysed by phospholipase C: XSP_001007, XSP_003063.
1-Radyl-2-acyl-sn-glycero-3-phosphocholine => 1-Organyl-2-lyso-sn-glycero-3-phosphocholine. 1-Radyl-2-acyl-sn-glycero-3-phosphocholine + H2O <=> 1-Organyl-2-lyso-sn-glycero-3-phosphocholine + Carboxylate (R07387, EC 3.1.1.4). Catalysed by phospholipase A1/A2: XSP_001500.
